Organism: Halomicrobium mukohataei DSM 12286, genome GCF_000023965.1 (Euryarchaeota); 7 of 9 orthologous groups of one pathway present.

- NadB, Aspartate oxidase (COG0029; EC 1.4.3.16): HMUK_RS06870 (WP_015762407.1, 598 aa), HMUK_RS07125 (WP_015762456.1, 550 aa)
  L-aspartate + O2 = iminosuccinate + H2O2
- NadA, Quinolinate synthase (COG0379; EC 2.5.1.72): HMUK_RS07130 (WP_015762457.1, 373 aa)
  iminosuccinate + dihydroxyacetone phosphate = quinolinate + phosphate + 2 H2O + H(+)
- NadC, Nicotinate-nucleotide pyrophosphorylase (COG0157; EC 2.4.2.19): HMUK_RS07120 (WP_015762455.1, 271 aa)
  nicotinate beta-D-ribonucleotide + CO2 + diphosphate = quinolinate + 5-phospho-alpha-D-ribose 1-diphosphate + 2 H(+)
- PncB, Nicotinate phosphoribosyltransferase (COG1488; EC 6.3.4.21): HMUK_RS01200 (WP_012807790.1, 389 aa)
  5-phospho-alpha-D-ribose 1-diphosphate + nicotinate + ATP + H2O = nicotinate beta-D-ribonucleotide + ADP + phosphate + diphosphate
- NadE, NAD+ synthase (COG0171; EC 6.3.1.5): HMUK_RS05540 (WP_015762133.1, 277 aa), HMUK_RS05570 (WP_015762140.1, 282 aa)
  deamido-NAD(+) + NH4(+) + ATP = AMP + diphosphate + NAD(+) + H(+)
- NadR, Nicotinamide mononucleotide adenylyltransferase (COG1056; EC 2.7.7.1): HMUK_RS15490 (WP_015764145.1, 182 aa)
  beta-nicotinamide D-ribonucleotide + ATP + H(+) = diphosphate + NAD(+)
- PncC, Nicotinamide mononucleotide deamidase (COG1546; EC 3.5.1.42): HMUK_RS14350 (WP_015763906.1, 171 aa)
  beta-nicotinamide D-ribonucleotide + H2O = nicotinate beta-D-ribonucleotide + NH4(+)
Not found in this genome: NadD (COG1057), NadR3 (COG3172)

Pathway or system: NAD biosynthesis.
